L-threonine biosynthesis in Blastochloris sulfoviridis

Class: Amino-acid biosynthesis. Proteins placed by automatic annotation (unreviewed entries).

Sub-pathway: L-threonine from L-aspartate
Step 1 of 5: aspartate kinase (EC 2.7.2.4). Genes: F1193_13215 (A0A5M6HQX2)
  L-aspartate + ATP = 4-phospho-L-aspartate + ADP [RHEA:23776]
Step 2 of 5: aspartate-semialdehyde dehydrogenase (EC 1.2.1.11). Genes: asd (F1193_01275, A0A5M6I6E1)
  L-aspartate 4-semialdehyde + phosphate + NADP(+) = 4-phospho-L-aspartate + NADPH + H(+) [RHEA:24284]
Step 4 of 5: homoserine kinase (EC 2.7.1.39). Genes: thrB (F1193_16240, A0A5M6HJ90)
  L-homoserine + ATP = O-phospho-L-homoserine + ADP + H(+) [RHEA:13985]
Step 5 of 5: threonine synthase (EC 4.2.3.1). Genes: F1193_04905 (A0A5M6I3Z0)
  O-phospho-L-homoserine + H2O = L-threonine + phosphate [RHEA:10840]

Not placed at a step:
Other members. Genes: F1193_09345 (A0A5M6I0J7)
